Organism: Niveomyces insectorum RCEF 264. Proteins placed by automatic annotation (unreviewed entries).

Other members. Genes: SPI_03271 (A0A167X7F8)

Pathway: selenocysteinyl-tRNA(Sec) biosynthesis (aminoacyl-trna biosynthesis) in Niveomyces insectorum RCEF 264.
